# One carbon pool by folate - Microplitis demolitor
KEGG pathway mdl00670
Organism: Microplitis demolitor (Eukaryotes > Animals > Insects > Hymenoptera)
Derived from the reference map by orthology, which does not show that the pathway is active here.
Class: Metabolism > Metabolism of cofactors and vitamins

C1-unit interconversion, eukaryotes (module M00141, complete in this genome):
1) Tetrahydrofolate <=> 5,10-Methylenetetrahydrofolate. 5,10-Methylenetetrahydrofolate + Glycine + H2O <=> Tetrahydrofolate + L-Serine (R00945, EC 2.1.2.1). Catalysed by glycine hydroxymethyltransferase: Shmt (103576237).
2) 5,10-Methylenetetrahydrofolate <=> 5,10-Methenyltetrahydrofolate. 5,10-Methylenetetrahydrofolate + NADP+ <=> 5,10-Methenyltetrahydrofolate + NADPH (R01220, EC 1.5.1.5). Catalysed by methylenetetrahydrofolate dehydrogenase (NADP+) / methenyltetrahydrofolate cyclohydrolase / formyltetrahydrofolate synthetase: pug (103575930). Alternatively: 5,10-Methylenetetrahydrofolate + NAD+ <=> 5,10-Methenyltetrahydrofolate + NADH (R01218, EC 1.5.1.15). Catalysed by methylenetetrahydrofolate dehydrogenase(NAD+) / 5,10-methenyltetrahydrofolate cyclohydrolase: Nmdmc (103573472).
3) 5,10-Methenyltetrahydrofolate <=> 10-Formyltetrahydrofolate. 5,10-Methenyltetrahydrofolate + H2O <=> 10-Formyltetrahydrofolate + H+ (R01655, EC 3.5.4.9). Catalysed by methylenetetrahydrofolate dehydrogenase (NADP+) / methenyltetrahydrofolate cyclohydrolase / formyltetrahydrofolate synthetase: pug; methylenetetrahydrofolate dehydrogenase(NAD+) / 5,10-methenyltetrahydrofolate cyclohydrolase: Nmdmc.
4) 10-Formyltetrahydrofolate <=> Tetrahydrofolate. Tetrahydrofolate + Formate + ATP <=> ADP + Orthophosphate + 10-Formyltetrahydrofolate (R00943, EC 6.3.4.3). Catalysed by methylenetetrahydrofolate dehydrogenase (NADP+) / methenyltetrahydrofolate cyclohydrolase / formyltetrahydrofolate synthetase: pug.

Methionine degradation (module M00035, complete in this genome):
1) L-Methionine => S-Adenosyl-L-methionine. Orthophosphate + Diphosphate + S-Adenosyl-L-methionine <=> ATP + L-Methionine + H2O (R00177, EC 2.5.1.6). Catalysed by S-adenosylmethionine synthetase: Sam-S (103574892).
2) S-Adenosyl-L-methionine => S-Adenosyl-L-homocysteine. S-Adenosyl-L-methionine + DNA cytosine <=> S-Adenosyl-L-homocysteine + 5-Methylcytosine in DNA (R04858, EC 2.1.1.37). Catalysed by DNA (cytosine-5)-methyltransferase 1: 103570996.
3) S-Adenosyl-L-homocysteine => L-Homocysteine. S-Adenosyl-L-homocysteine + H2O <=> Adenosine + L-Homocysteine (R00192, EC 3.13.2.1). Catalysed by adenosylhomocysteinase: 103568541, Ahcy (103574765).
4) L-Serine + L-Homocysteine => L-Cystathionine. L-Serine + L-Homocysteine <=> L-Cystathionine + H2O (R01290, EC 4.2.1.22). Catalysed by cystathionine beta-synthase: Cbs (103575041).

Further reactions:
* Sarcosine => Glycine. Sarcosine + Tetrahydrofolate + Electron-transferring flavoprotein <=> Glycine + 5,10-Methylenetetrahydrofolate + Reduced electron-transferring flavoprotein (R00611, EC 1.5.8.3). Catalysed by sarcosine dehydrogenase: 103575471.
* L-Cystathionine => L-Cysteine. L-Cystathionine + H2O <=> L-Cysteine + Ammonia + 2-Oxobutanoate (R01001, EC 4.4.1.1). Catalysed by cystathionine gamma-lyase: Cth (103580034).
* Betaine aldehyde => Betaine. Betaine aldehyde + NAD+ + H2O <=> Betaine + NADH + 2 H+ (R02565, EC 1.2.1.8). Catalysed by aldehyde dehydrogenase family 7 member A1: Aldh7A1 (103568681).
* Betaine aldehyde => Betaine. Betaine aldehyde + NADP+ + H2O <=> Betaine + NADPH + 2 H+ (R02566, EC 1.2.1.8). Catalysed by aldehyde dehydrogenase family 7 member A1: Aldh7A1.
* Tetrahydrofolate <=> 5,10-Methylenetetrahydrofolate. [Protein]-S8-aminomethyldihydrolipoyllysine + Tetrahydrofolate <=> Dihydrolipoylprotein + 5,10-Methylenetetrahydrofolate + Ammonia (R04125, EC 2.1.2.10). Catalysed by glycine cleavage system T protein (aminomethyltransferase): 103573554.
* 5,10-Methylenetetrahydrofolate <=> Dihydrofolate. dUMP + 5,10-Methylenetetrahydrofolate <=> Dihydrofolate + dTMP (R02101, EC 2.1.1.45). Catalysed by thymidylate synthase: Ts (103574205).
* Dihydrofolate <=> Tetrahydrofolate. Tetrahydrofolate + NAD+ <=> Dihydrofolate + NADH + H+ (R00936, EC 1.5.1.3). Catalysed by dihydrofolate reductase: Dhfr (103574305).
* Dihydrofolate <=> Tetrahydrofolate. Tetrahydrofolate + NADP+ <=> Dihydrofolate + NADPH + H+ (R00939, EC 1.5.1.3). Catalysed by dihydrofolate reductase: Dhfr.
* 5,10-Methenyltetrahydrofolate => Folinic acid. Folinic acid <=> 5,10-Methenyltetrahydrofolate + H2O (R02300, EC 2.1.2.10). Catalysed by glycine cleavage system T protein (aminomethyltransferase): 103573554.
* Folinic acid => 5,10-Methenyltetrahydrofolate. ATP + Folinic acid + H+ <=> ADP + Orthophosphate + 5,10-Methenyltetrahydrofolate (R02301, EC 6.3.3.2). Catalysed by 5-formyltetrahydrofolate cyclo-ligase: Mthfs (103573616).
* 5,10-Methenyltetrahydrofolate => Tetrahydrofolate. 5'-Phosphoribosylglycinamide + 5,10-Methenyltetrahydrofolate + H2O <=> 5'-Phosphoribosyl-N-formylglycinamide + Tetrahydrofolate (R04326, EC 2.1.2.2). Catalysed by phosphoribosylamine--glycine ligase / phosphoribosylglycinamide formyltransferase / phosphoribosylformylglycinamidine cyclo-ligase: Gart (103568662).
* 10-Formyltetrahydrofolate => Tetrahydrofolate. 10-Formyltetrahydrofolate + NADP+ + H2O <=> Tetrahydrofolate + CO2 + NADPH + H+ (R00941, EC 1.5.1.6). Catalysed by formyltetrahydrofolate dehydrogenase: 103568156.
* 10-Formyltetrahydrofolate <=> Tetrahydrofolate. 10-Formyltetrahydrofolate + 5'-Phosphoribosylglycinamide <=> Tetrahydrofolate + 5'-Phosphoribosyl-N-formylglycinamide (R04325, EC 2.1.2.2). Catalysed by phosphoribosylamine--glycine ligase / phosphoribosylglycinamide formyltransferase / phosphoribosylformylglycinamidine cyclo-ligase: Gart.
* 10-Formyltetrahydrofolate <=> Tetrahydrofolate. 10-Formyltetrahydrofolate + 1-(5'-Phosphoribosyl)-5-amino-4-imidazolecarboxamide <=> Tetrahydrofolate + 1-(5'-Phosphoribosyl)-5-formamido-4-imidazolecarboxamide (R04560, EC 2.1.2.3). Catalysed by phosphoribosylaminoimidazolecarboxamide formyltransferase / IMP cyclohydrolase: 103570798.
* Glycine + S-Adenosyl-L-methionine => Sarcosine + S-Adenosyl-L-homocysteine. S-Adenosyl-L-methionine + Glycine <=> S-Adenosyl-L-homocysteine + Sarcosine (R00367, EC 2.1.1.20). Catalysed by glycine N-methyltransferase: 103577735, 103578163, 103578164, 103578165, 103578166, 103578167.
* L-Homocysteine => L-Methionine. S-Methyl-L-methionine + L-Homocysteine <=> 2 L-Methionine (R11063, EC 2.1.1.10). Catalysed by homocysteine S-methyltransferase: 103569921, 103569922.
* Folate => Tetrahydrofolate. Tetrahydrofolate + 2 NAD+ <=> Folate + 2 NADH + 2 H+ (R00937, EC 1.5.1.3). Catalysed by dihydrofolate reductase: Dhfr.
* Folate => Tetrahydrofolate. Tetrahydrofolate + 2 NADP+ <=> Folate + 2 NADPH + 2 H+ (R00940, EC 1.5.1.3). Catalysed by dihydrofolate reductase: Dhfr.
* Folate <=> Dihydrofolate. Dihydrofolate + NAD+ <=> Folate + NADH + H+ (R02235, EC 1.5.1.3). Catalysed by dihydrofolate reductase: Dhfr.
* Folate <=> Dihydrofolate. Dihydrofolate + NADP+ <=> Folate + NADPH + H+ (R02236, EC 1.5.1.3). Catalysed by dihydrofolate reductase: Dhfr.

Other genes on the map:
* 103571308: glycine dehydrogenase (decarboxylating), mitochondrial isoform X1 [K00281; EC 1.4.4.2]
* 103578308: dihydrolipoyl dehydrogenase, mitochondrial [K00382; EC 1.8.1.4]
* ppl (103572809): glycine cleavage system H protein [K02437]

Modules complete in this genome:
* Methionine degradation (M00035)
* C1-unit interconversion, eukaryotes (M00141)
* Cysteine biosynthesis, homocysteine + serine => cysteine (M00338)
* Glycine cleavage system (M00621)
